One subsystem of EMBL GEMs Nocardiopsis listeri NBRC 13360, a genome-scale metabolic model of Nocardiopsis listeri NBRC 13360: 8 reactions and 8 genes.
The model file names no subsystems; reactions are grouped by the subsystem or pathway that their identifiers have in BiGG, VMH, KEGG or MetaCyc, so a group may be only a fragment of its pathway.

- Isocitrate -> Glyoxylate + Succinate in the cytosol. Isocitrate lyase (EC 4.1.3.1), encoded by WP_067606151.1.
- Acetyl-CoA + Glyoxylate + H2O -> Coenzyme A + H+ + L-Malate in the cytosol. Malate synthase (EC 2.3.3.9), encoded by WP_067605822.1.
- L-Malate + Nicotinamide adenine dinucleotide -> CO2 + Nicotinamide adenine dinucleotide - reduced + Pyruvate in the cytosol. Malic enzyme (NAD) (EC 1.1.1.39), encoded by WP_067601483.1.
- L-Malate + Nicotinamide adenine dinucleotide phosphate -> CO2 + Nicotinamide adenine dinucleotide phosphate - reduced + Pyruvate in the cytosol. Malic enzyme (NADP) (EC 1.1.1.40), encoded by WP_067601483.1 or WP_067608423.1.
- H2O + Diphosphate -> H+ + 2 Phosphate in the cytosol. Inorganic diphosphatase (EC 3.6.1.1), encoded by WP_067606253.1 or WP_067607762.1.
- H2O + Inorganic triphosphate -> H+ + Phosphate + Diphosphate in the cytosol. Inorganic triphosphatase (EC 3.6.1.25), encoded by WP_067607762.1.
- CO2 + H2O + Phosphoenolpyruvate -> H+ + Oxaloacetate + Phosphate in the cytosol. Phosphoenolpyruvate carboxylase (EC 4.1.1.31), encoded by WP_067603667.1.
- ATP + Oxaloacetate -> ADP + CO2 + Phosphoenolpyruvate in the cytosol. Phosphoenolpyruvate carboxykinase (EC 4.1.1.49), encoded by WP_067600634.1.

Subsystem: Anaplerotic Reactions